DNA replication in Arcticibacterium luteifluviistationis

Class: Genetic information processing. Proteins placed by automatic annotation (unreviewed entries).

Member: ribonucleoside-diphosphate reductase (EC 1.17.4.1). Genes: DJ013_15245 (A0A2Z4GF77)
  a 2'-deoxyribonucleoside 5'-diphosphate + [thioredoxin]-disulfide + H2O = a ribonucleoside 5'-diphosphate + [thioredoxin]-dithiol [RHEA:23252]
Other members. Genes: DJ013_15240 (A0A2Z4GDM9)
